RNA biosynthesis > RNA polymerase II-dependent transcription > transcription elongation > SPT6-IWS1 transcription elongation complex > component SPT6
Setaria italica, MapMan bin assignment (PLAZA 5.0)

Identifier: 15.3.5.4.1
Parent bin: RNA biosynthesis > RNA polymerase II-dependent transcription > transcription elongation > SPT6-IWS1 transcription elongation complex

Genes assigned to this bin (1):
- Seita.3G193600
